# Fatty acid degradation - Limosilactobacillus reuteri SD2112
KEGG pathway lru00071
Organism: Limosilactobacillus reuteri SD2112 (Prokaryotes > Bacteria > Bacilli > Limosilactobacillus)
The steps and any description are KEGG's general ones. This genome's genes are matched to them by orthology.
Class: Metabolism > Lipid metabolism

Reactions:
  3-Oxohexanoyl-CoA <=> Butanoyl-CoA + Acetyl-CoA. Acetyl-CoA + Butanoyl-CoA <=> CoA + 3-Oxohexanoyl-CoA (R01177, EC 2.3.1.9). Catalysed by acetyl-CoA C-acetyltransferase: HMPREF0538_21197.
  Acetoacetyl-CoA <=> Acetyl-CoA. 2 Acetyl-CoA <=> CoA + Acetoacetyl-CoA (R00238, EC 2.3.1.9). Catalysed by acetyl-CoA C-acetyltransferase: HMPREF0538_21197.
  Primary alcohol <=> Aldehyde. Primary alcohol + NAD+ <=> Aldehyde + NADH + H+ (R00623, EC 1.1.1.1). Catalysed by acetaldehyde dehydrogenase / alcohol dehydrogenase: adh (HMPREF0538_21527); alcohol dehydrogenase, propanol-preferring: adhP (HMPREF0538_20607), HMPREF0538_20661.
